EMBL GEMs Oribacterium parvum ACB1: Aromatic Compounds Degradation, B Ketoadipate pathway
Organism: Oribacterium parvum ACB1
5 reactions and 1 gene.
The model file names no subsystems; reactions are grouped by the subsystem or pathway that their identifiers have in BiGG, VMH, KEGG or MetaCyc, so a group may be only a fragment of its pathway.

- 3-Dehydroshikimate => H2O + 3,4-Dihydroxybenzoate in the cytosol. Dehydroshikimate dehydratase (EC 4.2.1.118), no gene assigned.
- O2 + 3,4-Dihydroxybenzoate => 2 H+ + Cis,cis-Butadiene-1,2,4-tricarboxylate in the cytosol. Protocatechuate 3 4 dioxygenase (EC 1.13.11.3), no gene assigned.
- H+ + Cis,cis-Butadiene-1,2,4-tricarboxylate => 4-Carboxymuconolactone in the cytosol. MUCCY kt (EC 5.5.1.2), no gene assigned.
- H+ + 4-Carboxymuconolactone => CO2 + 5-Oxo-4,5-dihydrofuran-2-acetate in the cytosol. 4CMLCL kt (EC 4.1.1.44), no gene assigned.
- H2O + 5-Oxo-4,5-dihydrofuran-2-acetate => H+ + 3-Oxoadipate in the cytosol. 3-oxoadipate enol-lactone hydrolase (EC 3.1.1.24), encoded by pepI.